CTP biosynthesis via salvage pathway in Cicer arietinum

Class: Pyrimidine metabolism. Proteins placed by automatic annotation (unreviewed entries).

Sub-pathway: CTP from cytidine
Step 1 of 3: uridine/cytidine kinase (EC 2.7.1.48). Genes: LOC101506685 (A0A1S2XJM0), LOC101489842 (A0A1S2Y6J4), LOC101498486 (A0A1S2Z580)
  uridine + ATP = UMP + ADP + H(+) [RHEA:16825]
  cytidine + ATP = CMP + ADP + H(+) [RHEA:24674]
Step 1 of 3: uridine/cytidine kinase (EC 2.7.1.48). Genes: LOC101494124 (A0A1S2XPL5), LOC101489181 (A0A1S2Z6A1)
  cytidine + ATP = CMP + ADP + H(+) [RHEA:24674]
  uridine + ATP = UMP + ADP + H(+) [RHEA:16825]
